Organism: Streptomyces clavuligerus. Proteins placed by automatic annotation (unreviewed entries).

Sub-pathway: 7,8-dihydroneopterin triphosphate from GTP
Step 1 of 1: GTP cyclohydrolase I (EC 3.5.4.16). Genes: folE (SCLAV_2412, B5GPB7)
  GTP + H2O = 7,8-dihydroneopterin 3'-triphosphate + formate + H(+) [RHEA:17473]

Pathway: 7,8-dihydroneopterin triphosphate biosynthesis (cofactor biosynthesis) in Streptomyces clavuligerus.
